Organism: Digitaria exilis
Source: MapMan bin assignment (PLAZA 5.0)

Genes assigned to this bin (2):
- Dexi1A01G0017360
- Dexi9A01G0019750

MapMan bin: Cell cycle organisation > DNA replication > preinitiation > helicase auxiliary factor (CDT1)
Identifier: 13.2.1.3
Parent bin: Cell cycle organisation > DNA replication > preinitiation
